UDP-N-acetyl-alpha-D-glucosamine biosynthesis in Wickerhamiella sorbophila

Class: Nucleotide-sugar biosynthesis. Proteins placed by automatic annotation (unreviewed entries).

Sub-pathway: N-acetyl-alpha-D-glucosamine 1-phosphate from alpha-D-glucosamine 6-phosphate (route I)
Step 1 of 2: glucosamine-phosphate N-acetyltransferase (EC 2.3.1.4). Genes: B9G98_04195 (A0A2T0FNM1)
  D-glucosamine 6-phosphate + acetyl-CoA = N-acetyl-D-glucosamine 6-phosphate + CoA + H(+) [RHEA:10292]
Step 2 of 2: phosphoacetylglucosamine mutase (EC 5.4.2.3). Genes: B9G98_04235 (A0A2T0FNR4)
  N-acetyl-alpha-D-glucosamine 1-phosphate = N-acetyl-D-glucosamine 6-phosphate [RHEA:23804]

Sub-pathway: alpha-D-glucosamine 6-phosphate from D-fructose 6-phosphate
Step 1 of 1: glutamine--fructose-6-phosphate transaminase (isomerizing) (EC 2.6.1.16). Genes: B9G98_02484 (A0A2T0FIN2)
  D-fructose 6-phosphate + L-glutamine = D-glucosamine 6-phosphate + L-glutamate [RHEA:13237]
